A KEGG organism pathway
Organism: Gorilla gorilla gorilla (western lowland gorilla) (Eukaryotes > Animals > Mammals > Primates)
The steps and any description are KEGG's general ones. This genome's genes are matched to them by orthology.

Interactions and regulation (reference wiring, genes placed by orthology):
TRAK2 binds GABRA2 group (GABRA2, GABRA4, GABRA5, GABRA3, GABRA6, GABRA1, GABRB3, GABRB1, GABRB2, GABRD, GABRE, GABRG1, GABRG3, GABRG2, GABRP, GABRQ).
GABRA2 group binds PLCL1.
GABRA2 group binds HAP1.
GABARAPL2 group (GABARAPL2, GABARAP, GABARAPL1, 101126737 [GABARAP], 101136984 [GABARAP]) binds GABRA2 group.
GABRA2 group binds NSF.
4-Aminobutanoate activates GABBR2/GABBR1, GABRA2 group and GABRR3/GABRR1/GABRR2.
GABBR2/GABBR1 activates GNAI3 group (GNAI3, GNAI2, GNAI1, GNAO1, GNB1, GNB2, GNB3, GNB4, GNB5, GNG2, GNG3, GNG4, GNG5, GNG5B, GNG7, GNG8, GNG10, GNG11, GNG14, GNG12, GNG13, GNGT1, GNGT2, 109027862 [GNG5], 115936218 [GNG5], 109023336 [GNG10], 109028453 [GNG10]).
GNAI3 group inhibits ADCY1 group (ADCY1, ADCY2, ADCY3, ADCY4, ADCY5, ADCY6, ADCY7, ADCY8, ADCY9) and CACNA1A/CACNA1B.
ADCY1 group activates 3',5'-Cyclic AMP.
3',5'-Cyclic AMP activates PRKACB/PRKACG/PRKACA.
GABRA2 group binds GPHN.
GNAI3 group activates KCNJ6.
GNAI3 group inhibits CACNA1A group (CACNA1A, CACNA1B, CACNA1C, CACNA1D, CACNA1F, CACNA1S).

Genes:
GLS (101136341): glutaminase kidney isoform, mitochondrial isoform X1 [K01425; EC 3.5.1.2]
GLS2 (101148975): glutaminase liver isoform, mitochondrial isoform X5 [K01425; EC 3.5.1.2]
GAD2 (101141671): glutamate decarboxylase 2 [K01580; EC 4.1.1.15]
GAD1 (101148250): glutamate decarboxylase 1 [K01580; EC 4.1.1.15]
GLUL (101154019): glutamine synthetase [K01915; EC 6.3.1.2]
PRKCA (101124828): protein kinase [K02677; EC 2.7.11.13]
CACNA1A (101127257): LOW QUALITY PROTEIN: voltage-dependent P/Q-type calcium channel subunit alpha-1A [K04344]
PRKACB (101134260): cAMP-dependent protein kinase catalytic subunit beta isoform X1 [K04345; EC 2.7.11.11]
PRKACG (101151469): cAMP-dependent protein kinase catalytic subunit gamma [K04345; EC 2.7.11.11]
PRKACA (129528907): cAMP-dependent protein kinase catalytic subunit alpha isoform X1 [K04345; EC 2.7.11.11]
GNG14 (101139427): LOW QUALITY PROTEIN: putative guanine nucleotide-binding protein G(I)/G(S)/G(O) subunit gamma-14 [K04347]
GNG12 (101147632): guanine nucleotide-binding protein G(I)/G(S)/G(O) subunit gamma-12 [K04347]
GNAO1 (101150695): guanine nucleotide-binding protein G(o) subunit alpha isoform X1 [K04534]
GNB1 (101154353): guanine nucleotide-binding protein G(I)/G(S)/G(T) subunit beta-1 [K04536]
GNB2 (101139939): guanine nucleotide-binding protein G(I)/G(S)/G(T) subunit beta-2 [K04537]
GNB4 (101146603): guanine nucleotide-binding protein subunit beta-4 [K04538]
GNB5 (101145049): guanine nucleotide-binding protein subunit beta-5 [K04539]
GNG3 (101153772): guanine nucleotide-binding protein G(I)/G(S)/G(O) subunit gamma-3 [K04540]
GNG4 (101141949): guanine nucleotide-binding protein G(I)/G(S)/G(O) subunit gamma-4 [K04541]
GNG5 (101138742): guanine nucleotide-binding protein G(I)/G(S)/G(O) subunit gamma-5 isoform X2 [K04542]
GNG5B (109024751): guanine nucleotide-binding protein G(I)/G(S)/G(O) subunit gamma-5 [K04542]
109027862: guanine nucleotide-binding protein G(I)/G(S)/G(O) subunit gamma-5 [K04542]
115936218: guanine nucleotide-binding protein G(I)/G(S)/G(O) subunit gamma-5 [K04542]
GNG7 (101140639): guanine nucleotide-binding protein G(I)/G(S)/G(O) subunit gamma-7 [K04543]
GNG8 (129528587): guanine nucleotide-binding protein G(I)/G(S)/G(O) subunit gamma-8 [K04544]
GNG10 (101148095): guanine nucleotide-binding protein G(I)/G(S)/G(O) subunit gamma-10 [K04545]
109023336: guanine nucleotide-binding protein G(I)/G(S)/G(O) subunit gamma-10 [K04545]
109028453: guanine nucleotide-binding protein G(I)/G(S)/G(O) subunit gamma-10 [K04545]
GNG11 (101139938): guanine nucleotide-binding protein G(I)/G(S)/G(O) subunit gamma-11 [K04546]
GNG13 (101133147): guanine nucleotide-binding protein G(I)/G(S)/G(O) subunit gamma-13 [K04547]
GNGT1 (101139212): guanine nucleotide-binding protein G(T) subunit gamma-T1 [K04548]
GNGT2 (101134560): guanine nucleotide-binding protein G(I)/G(S)/G(O) subunit gamma-T2 [K04549]
GABBR2 (101126330): gamma-aminobutyric acid type [K04615]
GABBR1 (101136130): gamma-aminobutyric acid type [K04615]
GNAI3 (101125616): guanine nucleotide-binding protein G(i) subunit alpha [K04630]
GNAI2 (101150178): guanine nucleotide-binding protein G(I) subunit alpha-2 isoform X1 [K04630]
GNAI1 (101154597): guanine nucleotide-binding protein G(i) subunit alpha-1 [K04630]
HAP1 (101131809): huntingtin-associated protein 1 isoform X3 [K04647]
CACNA1B (101123776): voltage-dependent N-type calcium channel subunit alpha-1B [K04849]
CACNA1C (101134060): voltage-dependent L-type calcium channel subunit alpha-1C isoform X1 [K04850]
CACNA1D (101140987): voltage-dependent L-type calcium channel subunit alpha-1D [K04851]
CACNA1F (101131714): voltage-dependent L-type calcium channel subunit alpha-1F isoform X1 [K04853]
CACNA1S (101150507): voltage-dependent L-type calcium channel subunit alpha-1S [K04857]
KCNJ6 (101141898): G protein-activated inward rectifier potassium channel 2 [K05000]
SLC6A1 (101127329): solute carrier family 6 (neurotransmitter transporter, GABA) member 1 [K05034]
SLC6A11 (101126953): solute carrier family 6 (neurotransmitter transporter, GABA) member 11 [K05044]
SLC6A12 (101145877): solute carrier family 6 (neurotransmitter transporter, betaine/GABA) member 12 [K05045]
SLC6A13 (101146931): solute carrier family 6 (neurotransmitter transporter, GABA) member 13 [K05046]
GABRA2 (101133015): gamma-aminobutyric acid receptor subunit alpha-2 isoform X1 [K05175]
GABRA4 (101133746): gamma-aminobutyric acid receptor subunit alpha-4 [K05175]
GABRA5 (101138441): gamma-aminobutyric acid receptor subunit alpha-5 [K05175]
GABRA3 (101138619): gamma-aminobutyric acid receptor subunit alpha-3 [K05175]
GABRA6 (101151548): gamma-aminobutyric acid receptor subunit alpha-6 isoform X2 [K05175]
GABRA1 (101153718): gamma-aminobutyric acid receptor subunit alpha-1 [K05175]
GABRB3 (101135864): gamma-aminobutyric acid receptor subunit beta-3 isoform X1 [K05181]
GABRB1 (101136960): gamma-aminobutyric acid receptor subunit beta-1 [K05181]
GABRB2 (101150096): gamma-aminobutyric acid receptor subunit beta-2 isoform X2 [K05181]
GABRD (101125604): gamma-aminobutyric acid receptor subunit delta [K05184]
GABRE (101135671): gamma-aminobutyric acid receptor subunit epsilon [K05185]
GABRG1 (101132638): gamma-aminobutyric acid receptor subunit gamma-1 isoform X1 [K05186]
GABRG3 (101140865): gamma-aminobutyric acid receptor subunit gamma-3 isoform X1 [K05186]
GABRG2 (101152522): gamma-aminobutyric acid receptor subunit gamma-2 isoform X2 [K05186]
GABRP (101139058): gamma-aminobutyric acid receptor subunit PI [K05189]
GABRR3 (101124918): gamma-aminobutyric acid receptor subunit rho-3 [K05190]
GABRR1 (101135424): gamma-aminobutyric acid receptor subunit rho-1 isoform X2 [K05190]
GABRR2 (101138347): gamma-aminobutyric acid receptor subunit rho-2 [K05190]
GABRQ (101138983): gamma-aminobutyric acid receptor subunit theta [K05192]
SRC (101153251): proto-oncogene tyrosine-protein kinase Src [K05704; EC 2.7.10.2]
NSF (101135519): vesicle-fusing ATPase isoform X2 [K06027; EC 3.6.4.6]
GNB3 (101134530): guanine nucleotide-binding protein G(I)/G(S)/G(T) subunit beta-3 [K07825]
GNG2 (109025414): guanine nucleotide-binding protein G(I)/G(S)/G(O) subunit gamma-2 isoform X1 [K07826]
ADCY1 (101125943): adenylate cyclase type 1 [K08041; EC 4.6.1.1]
ADCY2 (101141389): adenylate cyclase type 2 [K08042; EC 4.6.1.1]
ADCY3 (101144031): adenylate cyclase type 3 isoform X4 [K08043; EC 4.6.1.1]
ADCY4 (101125890): adenylate cyclase type 4 isoform X1 [K08044; EC 4.6.1.1]
ADCY5 (101150181): adenylate cyclase type 5 isoform X2 [K08045; EC 4.6.1.1]
ADCY6 (101139873): adenylate cyclase type 6 [K08046; EC 4.6.1.1]
ADCY7 (101126268): adenylate cyclase type 7 isoform X1 [K08047; EC 4.6.1.1]
ADCY8 (101142672): adenylate cyclase type 8 isoform X1 [K08048; EC 4.6.1.1]
ADCY9 (101145410): adenylate cyclase type 9 [K08049; EC 4.6.1.1]
101126737: gamma-aminobutyric acid receptor-associated protein-like 3 [K08341]
101136984: gamma-aminobutyric acid receptor-associated protein-like 2 [K08341]
GABARAPL2 (101141496): gamma-aminobutyric acid receptor-associated protein-like 2 [K08341]
GABARAP (101146727): gamma-aminobutyric acid receptor-associated protein [K08341]
GABARAPL1 (101154391): gamma-aminobutyric acid receptor-associated protein-like 1 isoform X2 [K08341]
ABAT (101148531): 4-aminobutyrate aminotransferase, mitochondrial [K13524; EC 2.6.1.19, 2.6.1.22]
SLC38A3 (101148860): sodium-coupled neutral amino acid transporter 3 [K13576]
SLC38A2 (101149564): solute carrier family 38 (sodium-coupled neutral amino acid transporter), member 2 [K14207]
SLC38A1 (101146475): solute carrier family 38 (sodium-coupled neutral amino acid transporter), member 1 [K14990]
SLC38A5 (101143625): solute carrier family 38 (sodium-coupled neutral amino acid transporter), member 5 [K14992]
SLC32A1 (101128362): vesicular inhibitory amino acid transporter [K15015]
TRAK2 (101140229): trafficking kinesin-binding protein 2 [K15374]
PLCL1 (101153791): inactive phospholipase C-like protein 1 [K15375]
GPHN (101128315): gephyrin [K15376; EC 2.10.1.1, 2.7.7.75]
PRKCB (101150691): protein kinase [K19662; EC 2.7.11.13]
PRKCG (101139074): protein kinase [K19663; EC 2.7.11.13]
SLC12A5 (101125585): solute carrier family 12 (potassium/chloride transporter), member 5 [K23967]

This pathway is GABAergic synapse - Gorilla gorilla gorilla (western lowland gorilla).
KEGG pathway ggo04727
Class: Organismal Systems > Nervous system
